Thymidylate biosynthesis in Allofrancisella guangzhouensis 08HL01032

Genome GCF_000815225.1 (Gammaproteobacteria); 4 of 7 orthologous groups present.

- Dcd, dCTP deaminase (COG0717; EC 3.5.4.13): SD28_RS05300 (WP_039124833.1, 188 aa)
  dCTP + H2O + H(+) = dUTP + NH4(+)
- Dut, dUTP pyrophosphatase (dUTPase) (COG0756; EC 3.6.1.23): SD28_RS02280 (WP_039123569.1, 148 aa)
  dUTP + H2O = dUMP + diphosphate + H(+)
- ThyA, Thymidylate synthase (COG0207; EC 2.1.1.45): SD28_RS04685 (WP_039124575.1, 274 aa)
  dUMP + (6R)-5,10-methylene-5,6,7,8-tetrahydrofolate = 7,8-dihydrofolate + dTMP
- Tmk, Thymidylate kinase (COG0125; EC 2.7.4.9): SD28_RS00360 (WP_039122985.1, 205 aa)
  dTMP + ATP = dTDP + ADP
Not found in this genome: NrdD (COG1328), Dut2 (COG4508), ThyX (COG1351)
